Organism: Mesocricetus auratus. Proteins placed by automatic annotation (unreviewed entries).

Sub-pathway: 5,6,7,8-tetrahydrofolate from 7,8-dihydrofolate
Step 1 of 1: dihydrofolate reductase (EC 1.5.1.3). Genes: Dhfr (A0A1U7Q844)
  (6S)-5,6,7,8-tetrahydrofolate + NADP(+) = 7,8-dihydrofolate + NADPH + H(+) [RHEA:15009]

Pathway: tetrahydrofolate biosynthesis (cofactor biosynthesis) in Mesocricetus auratus.
